phaeogem Laminaria digitata MALE: 8-oxo-(d)GTP detoxification II
Organism: Laminaria digitata
6 reactions and 10 genes.

1. RXN-11409
   GTP + 2 hydroxyl radical -> 8-oxo-GTP + H2O  (cytosol)

2. 8-oxo-7,8-dihydroguanosine triphosphate pyrophosphatase
   8-oxo-GTP + H2O -> 8-oxo-GDP + phosphate + H+  (cytosol)
   Genes: (L_digitata_M_contig6395_6_1) or (L_digitata_M_contig57164_1_1) or (L_digitata_M_contig10974_4_1) or (L_digitata_M_contig57164_1_1 and L_digitata_M_contig10974_4_1)

3. 8-oxo-dGDP phosphatase
   8-oxo-GDP + H2O -> 8-oxo-GMP + phosphate + H+  (cytosol)
   Genes: (L_digitata_M_contig28792_1_1) or (L_digitata_M_contig23007_1_1) or (L_digitata_M_contig12300_1_1) or (L_digitata_M_contig47847_1_1 and L_digitata_M_contig23007_1_1) or (L_digitata_M_contig102652_1_1 and L_digitata_M_contig95822_2_1) or (L_digitata_M_contig47269_1_3 and L_digitata_M_contig12300_1_1) or (L_digitata_M_contig102652_1_1 and L_digitata_M_contig47269_1_3 and L_digitata_M_contig95822_2_1 and L_digitata_M_contig12300_1_1) or (L_digitata_M_contig47269_1_3)

4. RXN-11410
   dGTP + 2 hydroxyl radical -> 8-oxo-dGTP + H2O  (cytosol)

5. 8-oxo-7,8-dihydroguanosine triphosphate pyrophosphatase
   8-oxo-dGTP + H2O -> 8-oxo-dGDP + phosphate + H+  (cytosol)
   Genes: (L_digitata_M_contig6395_6_1) or (L_digitata_M_contig57164_1_1) or (L_digitata_M_contig10974_4_1) or (L_digitata_M_contig57164_1_1 and L_digitata_M_contig10974_4_1)

6. 8-oxo-dGDP phosphatase
   8-oxo-dGDP + H2O -> 8-oxo-dGMP + phosphate + H+  (cytosol)
   Genes: (L_digitata_M_contig12300_1_1) or (L_digitata_M_contig28792_1_1) or (L_digitata_M_contig23007_1_1) or (L_digitata_M_contig47269_1_3) or (L_digitata_M_contig47847_1_1 and L_digitata_M_contig23007_1_1) or (L_digitata_M_contig102652_1_1 and L_digitata_M_contig95822_2_1) or (L_digitata_M_contig102652_1_1 and L_digitata_M_contig47269_1_3 and L_digitata_M_contig95822_2_1 and L_digitata_M_contig12300_1_1) or (L_digitata_M_contig47269_1_3 and L_digitata_M_contig12300_1_1)